Pathway: D-Amino acid metabolism - Croceicoccus naphthovorans
KEGG pathway cna00470
Organism: Croceicoccus naphthovorans (Prokaryotes > Bacteria > Alphaproteobacteria > Croceicoccus)
Derived from the reference map by orthology, which does not show that the pathway is active here.
Only part of this genome's gene assignments is listed here.
Class: Metabolism > Metabolism of other amino acids

[Reactions]
- D-Arginine => 5-Guanidino-2-oxopentanoate. D-Arginine + Acceptor + H2O <=> 5-Guanidino-2-oxopentanoate + Ammonia + Reduced acceptor (R11018, EC 1.4.99.6). Catalysed by D-arginine dehydrogenase: AB433_13770.
- L-Alanine <=> D-Alanine (R00401, EC 5.1.1.1). Catalysed by alanine racemase: AB433_08580.
- L-Aspartate <=> D-Aspartate (R00491, EC 5.1.1.13). Catalysed by aspartate racemase: AB433_09625.
- D-Glutamine => D-Glutamate. D-Glutamine + H2O <=> D-Glutamate + Ammonia (R01579, EC 3.5.1.2). Catalysed by phosphoribosylformylglycinamidine synthase subunit PurQ / glutaminase: AB433_03165.
- D-Glutamate => UDP-N-acetylmuramoyl-L-alanyl-D-glutamate. ATP + UDP-N-acetylmuramoyl-L-alanine + D-Glutamate <=> ADP + Orthophosphate + UDP-N-acetylmuramoyl-L-alanyl-D-glutamate (R02783, EC 6.3.2.9). Catalysed by UDP-N-acetylmuramoylalanine--D-glutamate ligase: AB433_13545.
- D-Glutamate => N-Acetyl-D-glutamate. D-Glutamate + Acetyl-CoA <=> N-Acetyl-D-glutamate + CoA (R13096, EC 2.3.1.-). Catalysed by D-glutamate N-acetyltransferase: AB433_14440.
- N-Acetyl-D-glutamate <=> N-Acetyl-L-glutamate (R13097, EC 5.1.1.25). Catalysed by L-Ala-D/L-Glu epimerase / N-acetyl-D-glutamate racemase: AB433_14455.
- L-Glutamate <=> D-Glutamate (R00260, EC 5.1.1.3). Catalysed by glutamate racemase: AB433_11400.
- LL-2,6-Diaminoheptanedioate <=> meso-2,6-Diaminoheptanedioate (R02735, EC 5.1.1.7). Catalysed by diaminopimelate epimerase: AB433_12375.
- meso-2,6-Diaminoheptanedioate => L-Lysine. meso-2,6-Diaminoheptanedioate <=> L-Lysine + CO2 (R00451, EC 4.1.1.20). Catalysed by diaminopimelate decarboxylase: AB433_07910, AB433_12270.
